Organism: Mucilaginibacter mallensis. Proteins placed by automatic annotation (unreviewed entries).

Sub-pathway: (S)-tetrahydrodipicolinate from L-aspartate
Step 1 of 4: aspartate kinase (EC 2.7.2.4). Genes: SAMN05216490_1166 (A0A1H1S9F1), SAMN05216490_1630 (A0A1H1UAS8)
  L-aspartate + ATP = 4-phospho-L-aspartate + ADP [RHEA:23776]
Step 1 of 4: aspartate kinase (EC 2.7.2.4); homoserine dehydrogenase (EC 1.1.1.3). Genes: SAMN05216490_4347 (A0A1H2BUL6)
  L-aspartate + ATP = 4-phospho-L-aspartate + ADP [RHEA:23776]
  L-homoserine + NAD(+) = L-aspartate 4-semialdehyde + NADH + H(+) [RHEA:15757]
  L-homoserine + NADP(+) = L-aspartate 4-semialdehyde + NADPH + H(+) [RHEA:15761]
Step 2 of 4: aspartate-semialdehyde dehydrogenase (EC 1.2.1.11). Genes: asd (SAMN05216490_4211, A0A1H2BMJ5)
  L-aspartate 4-semialdehyde + phosphate + NADP(+) = 4-phospho-L-aspartate + NADPH + H(+) [RHEA:24284]
Step 3 of 4: 4-hydroxy-tetrahydrodipicolinate synthase (EC 4.3.3.7). Genes: dapA (SAMN05216490_0510, A0A1H1PBD3)
  L-aspartate 4-semialdehyde + pyruvate = (2S,4S)-4-hydroxy-2,3,4,5-tetrahydrodipicolinate + H2O + H(+) [RHEA:34171]
Step 4 of 4: 4-hydroxy-tetrahydrodipicolinate reductase (EC 1.17.1.8). Genes: dapB (SAMN05216490_4738, A0A1H2C925)
  (S)-2,3,4,5-tetrahydrodipicolinate + NADP(+) + H2O = (2S,4S)-4-hydroxy-2,3,4,5-tetrahydrodipicolinate + NADPH + H(+) [RHEA:35331]
  (S)-2,3,4,5-tetrahydrodipicolinate + NAD(+) + H2O = (2S,4S)-4-hydroxy-2,3,4,5-tetrahydrodipicolinate + NADH + H(+) [RHEA:35323]

Sub-pathway: DL-2,6-diaminopimelate from LL-2,6-diaminopimelate
Step 1 of 1: diaminopimelate epimerase (EC 5.1.1.7). Genes: dapF (SAMN05216490_0056, A0A1H1MDT9)
  (2S,6S)-2,6-diaminopimelate = meso-2,6-diaminopimelate [RHEA:15393]

Sub-pathway: L-lysine from DL-2,6-diaminopimelate
Step 1 of 1: diaminopimelate decarboxylase (EC 4.1.1.20). Genes: SAMN05216490_1165 (A0A1H1S9B6)
  meso-2,6-diaminopimelate + H(+) = L-lysine + CO2 [RHEA:15101]

Pathway: L-lysine biosynthesis via DAP pathway (amino-acid biosynthesis) in Mucilaginibacter mallensis.
